Protein ubiquitination in Diversispora epigaea

Class: Protein modification. Proteins placed by automatic annotation (unreviewed entries).

Other members. Genes: Glove_551g64 (A0A397GBS3), Glove_431g29 (A0A397GSQ9), Glove_426g18 (A0A397GU71), Glove_395g23 (A0A397H1H3), Glove_395g44 (A0A397H1L6), Glove_327g49 (A0A397HL60), Glove_306g8 (A0A397HTS4), Glove_261g30 (A0A397I650), Glove_208g128 (A0A397IRZ7), Glove_137g73 (A0A397IWB4), Glove_151g159 (A0A397IZC7), Glove_123g189 (A0A397J309), Glove_137g74 (A0A397J674), Glove_74g118 (A0A397JCL2), Glove_53g13 (A0A397JDV8), Glove_53g32 (A0A397JHE1), Glove_22g103 (A0A397JKY3), Glove_9g158 (A0A397JSF3)
